Organism: Elaeis guineensis
Source: MapMan bin assignment (PLAZA 5.0)

Hydroxyproline (12):
p5.00_sc00009_p0234 p5.00_sc00018_p0069 p5.00_sc00022_p0070 p5.00_sc00027_p0126 p5.00_sc00032_p0043 p5.00_sc00086_p0032 p5.00_sc00106_p0023 p5.00_sc00126_p0075 p5.00_sc00136_p0040 p5.00_sc00223_p0013 p5.00_sc00223_p0014 p5.00_sc00388_p0002

Serine/threonine (7):
p5.00_sc00010_p0113, p5.00_sc00082_p0051, p5.00_sc00171_p0013, p5.00_sc00176_p0010, p5.00_sc00181_p0032, p5.00_sc00228_p0022, p5.00_sc00246_p0021

MapMan bin: Protein modification > glycosylation > O-linked glycosylation
Identifier: 18.1.2
Parent bin: Protein modification > glycosylation
Child terms with annotated genes: Protein modification > glycosylation > O-linked glycosylation > hydroxyproline O-linked glycosylation (12); Protein modification > glycosylation > O-linked glycosylation > serine/threonine O-linked glycosylation (7)
